EMBL GEMs Roseospirillum parvum 930I: Alanine and Aspartate Metabolism
Organism: Roseospirillum parvum 930I
5 reactions and 9 genes.
The model file names no subsystems; reactions are grouped by the subsystem or pathway that their identifiers have in BiGG, VMH, KEGG or MetaCyc, so a group may be only a fragment of its pathway.

reaction | equation | compartment | EC | gene rule | PMID
ALAR: Alanine racemase | L-Alanine <=> D-Alanine | cytosol | 5.1.1.1 | WP_092618794.1 | -
DAAD: D-Amino acid dehydrogenase | D-Alanine + FAD + H2O => FADH2 + Ammonium + Pyruvate | cytosol | 1.4.99.1 | WP_092617263.1 | -
ALATA_L: L-alanine transaminase | 2-Oxoglutarate + L-Alanine <=> L-Glutamate + Pyruvate | cytosol | 2.6.1.2 | WP_092618640.1 | -
ASPTA: Aspartate transaminase | 2-Oxoglutarate + L-Aspartate <=> L-Glutamate + Oxaloacetate | cytosol | 2.6.1.1 | WP_092616717.1 or WP_092619983.1 or WP_092620995.1 | -
ASNS1: Asparagine synthase (glutamine-hydrolysing) | L-Aspartate + ATP + L-Glutamine + H2O => AMP + L-Asparagine + L-Glutamate + H+ + Diphosphate | cytosol | 6.3.5.4 | WP_092615368.1 or WP_092617598.1 or WP_092619076.1 | -